Pathway: ABC transporters - Thalassotalea fonticola
KEGG pathway tft02010
Organism: Thalassotalea fonticola (Prokaryotes > Bacteria > other Gammaproteobacteria > Thalassotalea)
Derived from the reference map by orthology, which does not show that the pathway is active here.
Only part of this genome's gene assignments is listed here.
Class: Environmental Information Processing > Membrane transport

The ATP-binding cassette (ABC) transporters form one of the largest known protein families, and are widespread in bacteria, archaea, and eukaryotes. They couple ATP hydrolysis to active transport of a wide variety of substrates such as ions, sugars, lipids, sterols, peptides, proteins, and drugs. The structure of a prokaryotic ABC transporter usually consists of three components; typically two integral membrane proteins each having six transmembrane segments, two peripheral proteins that bind and hydrolyze ATP, and a periplasmic (or lipoprotein) substrate-binding protein. Many of the genes for the three components form operons as in fact observed in many bacterial and archaeal genomes. On the other hand, in a typical eukaryotic ABC transporter, the membrane spanning protein and the ATP-binding protein are fused, forming a multi-domain protein with the membrane-spanning domain (MSD) and the nucleotide-binding domain (NBD).

## Interactions and regulation (reference wiring, genes placed by orthology)
- Key: -> activation, -| inhibition, => induced expression, =| repressed expression, --- binding, -+- dissociation, ..> indirect effect, -/- lost interaction, ... state change.
- Orthophosphate is linked to pstA (relation type not given)
- Molybdate is linked to modA (relation type not given)
- Lipopolysaccharide is linked to the complex of lptB + lptG + lptF (relation type not given)
- Heme is linked to the complex of ccmA + ccmB (relation type not given)
- Phospholipid is linked to the complex of mlaF + mlaE + RI844_10760 [mlaC] + mlaD (relation type not given)

## Genes
- modA (RI844_18260): molybdate transport system substrate-binding protein [K02020]
- pstA (RI844_07400): phosphate transport system permease protein [K02038]
- mlaF (RI844_10780): phospholipid/cholesterol/gamma-HCH transport system ATP-binding protein [K02065]
- mlaE (RI844_10775): phospholipid/cholesterol/gamma-HCH transport system permease protein [K02066]
- mlaD (RI844_10770): phospholipid/cholesterol/gamma-HCH transport system substrate-binding protein [K02067]
- ccmA (RI844_09060): heme exporter protein A [K02193; EC 7.6.2.5]
- ccmB (RI844_09065): heme exporter protein B [K02194]
- ccmD (RI844_09075): heme exporter protein D [K02196]
- lptB (RI844_10810): lipopolysaccharide export system ATP-binding protein [K06861; EC 7.5.2.5]
- lptF (RI844_17880): lipopolysaccharide export system permease protein [K07091]
- RI844_10760: ABC transporter substrate-binding protein [K07323]
- ftsX (RI844_14315): cell division transport system permease protein [K09811]
- ftsE (RI844_14320): cell division transport system ATP-binding protein [K09812]
- lptG (RI844_17885): lipopolysaccharide export system permease protein [K11720]
- RI844_19990: ATP-binding cassette domain-containing protein [K19229]
